Phenylalanine, tyrosine and tryptophan biosynthesis - Folsomia candida
KEGG pathway fcd00400
Organism: Folsomia candida (Eukaryotes > Animals > other Arthropods > Springtails)
Derived from the reference map by orthology, which does not show that the pathway is active here.
Class: Metabolism > Amino acid metabolism

## Reactions
* Phosphoenolpyruvate + D-Erythrose 4-phosphate => 2-Dehydro-3-deoxy-D-arabino-heptonate 7-phosphate. Phosphoenolpyruvate + D-Erythrose 4-phosphate + H2O <=> 2-Dehydro-3-deoxy-D-arabino-heptonate 7-phosphate + Orthophosphate (R01826, EC 2.5.1.54). Catalysed by 3-deoxy-7-phosphoheptulonate synthase: 110862895.
* Phenylpyruvate <=> L-Phenylalanine. L-Phenylalanine + 2-Oxoglutarate <=> Phenylpyruvate + L-Glutamate (R00694, EC 2.6.1.1, 2.6.1.5). Catalysed by tyrosine aminotransferase: 110847676, 110855229; aspartate aminotransferase, cytoplasmic: Got1 (110860549); aspartate aminotransferase, mitochondrial: Got2 (110858461).
* 3-(4-Hydroxyphenyl)pyruvate <=> L-Tyrosine. L-Tyrosine + 2-Oxoglutarate <=> 3-(4-Hydroxyphenyl)pyruvate + L-Glutamate (R00734, EC 2.6.1.1, 2.6.1.5). Catalysed by tyrosine aminotransferase: 110847676, 110855229; aspartate aminotransferase, cytoplasmic: Got1; aspartate aminotransferase, mitochondrial: Got2.
* L-Phenylalanine => L-Tyrosine. Tetrahydrobiopterin + L-Phenylalanine + Oxygen <=> Dihydrobiopterin + L-Tyrosine + H2O (R01795, EC 1.14.16.1). Catalysed by phenylalanine-4-hydroxylase: 110853633.
